Pathway: Cell cycle - yeast - Neurospora tetrasperma
KEGG pathway nte04111
Organism: Neurospora tetrasperma (Eukaryotes > Fungi > Ascomycetes > Sordariomycetes)
Genes are placed on KEGG's reference pathway by orthology. The organism may not use every step.
Class: Cellular Processes > Cell growth and death

Mitotic cell cycle progression is accomplished through a reproducible sequence of events, DNA replication (S phase) and mitosis (M phase) separated temporally by gaps (G1 and G2 phases). G1, S, and G2 phases are collectively known as interphase. In yeast Cdc28 is the catalytic subunit of the cyclin-dependent kinase (CDK). At G1 phase Cdc28 associates with G1-cyclins Cln1 to Cln3, while B-type cyclins Clb1 to Clb6 regulate Cdc28 during S, G2, and M phases. Cln3/Cdc28 activity is required for cells to pass through 'start', the commitment point in G1. When Cln3/Cdc28 accumulates more than a certain threshold, SBF (Swi4/Swi6) and MBF (Mbp1/Swi6) are activated, promoting transcription of Cln1, Cln2, and other genes required for S-phase progression. Cln1 and Cln2 interacting with Cdc28 promote activation of B-type cyclin associated CDK, which drives DNA replication and entry into mitosis. Specifically, Cdc28 association with Clb2 and Clb1 promotes entry into mitosis. Cells suffering from DNA damage, spindle misorientation, or spindle assembly defect do not undergo the metaphase-anaphase transition for chromosome segregation and fail to exit from mitosis. The spindle assembly checkpoint activates Mad2, which in turn prevents chromosome segregation by inhibiting degradation of the securin Pds1. Moreover, Pds1 is phosphorylated and stabilized in response to DNA damage in a Chk1-dependent manner. The spindle checkpoint is also involved in the Cdc14 release from the nucleolus. Cdc14 dephosphorylates Swi5, Sic1, and Cdh1, leading to inhibition of Cdc28 and degradation of cyclin required for mitotic exit.

Interactions and regulation (reference wiring, genes placed by orthology)
- Key: -> activation, -| inhibition, => induced expression, =| repressed expression, --- binding, -+- dissociation, ..> indirect effect, -/- lost interaction, ... state change.
- NEUTE1DRAFT_71579 -> NEUTE1DRAFT_121192 (phosphorylation)
- NEUTE1DRAFT_121192 -+- the complex of NEUTE1DRAFT_131523 + NEUTE1DRAFT_91974
- the complex of NEUTE1DRAFT_131523 + NEUTE1DRAFT_91974 -> the complex of NEUTE1DRAFT_131523 + NEUTE1DRAFT_91974 + NEUTE1DRAFT_128482
- the complex of NEUTE1DRAFT_131523 + NEUTE1DRAFT_91974 + NEUTE1DRAFT_128482 -| the complex of NEUTE1DRAFT_86821 group (NEUTE1DRAFT_86821, NEUTE1DRAFT_74112, NEUTE1DRAFT_63265, NEUTE1DRAFT_122482, NEUTE1DRAFT_149499, NEUTE1DRAFT_127519, NEUTE1DRAFT_120018, NEUTE1DRAFT_44798, NEUTE1DRAFT_28197) + NEUTE1DRAFT_91974
- the complex of NEUTE1DRAFT_86821 group + NEUTE1DRAFT_91974 -| NEUTE1DRAFT_119929 (ubiquitination)
- NEUTE1DRAFT_149762 --- NEUTE1DRAFT_126784
- the complex of NEUTE1DRAFT_117111/NEUTE1DRAFT_80573/NEUTE1DRAFT_116888 + NEUTE1DRAFT_132169/NEUTE1DRAFT_81186 -| NEUTE1DRAFT_93253 (ubiquitination)
- NEUTE1DRAFT_93253 --- NEUTE1DRAFT_73917 group (NEUTE1DRAFT_73917, NEUTE1DRAFT_76086, NEUTE1DRAFT_126387, NEUTE1DRAFT_60169, NEUTE1DRAFT_130633, NEUTE1DRAFT_111309)
- NEUTE1DRAFT_73917 group --- NEUTE1DRAFT_127687 group (NEUTE1DRAFT_127687, NEUTE1DRAFT_88816, NEUTE1DRAFT_73454, NEUTE1DRAFT_127159, NEUTE1DRAFT_79694, NEUTE1DRAFT_121681)
- the complex of NEUTE1DRAFT_90495 + NEUTE1DRAFT_128482 -> NEUTE1DRAFT_91974 (phosphorylation)
- NEUTE1DRAFT_128482 -> the complex of NEUTE1DRAFT_131523 + NEUTE1DRAFT_91974 + NEUTE1DRAFT_128482
- NEUTE1DRAFT_133979 -| NEUTE1DRAFT_119738; NEUTE1DRAFT_65565; NEUTE1DRAFT_62633
- NEUTE1DRAFT_87303 ..> the complex of NEUTE1DRAFT_63958 + NEUTE1DRAFT_118085
- NEUTE1DRAFT_87303 -> NEUTE1DRAFT_93253 (phosphorylation)
- NEUTE1DRAFT_126555 -> NEUTE1DRAFT_87303 (dephosphorylation)
- NEUTE1DRAFT_125336 --- NEUTE1DRAFT_87303
- NEUTE1DRAFT_146400 -| the complex of NEUTE1DRAFT_64002 + NEUTE1DRAFT_57489 + NEUTE1DRAFT_72223 + NEUTE1DRAFT_144181
- NEUTE1DRAFT_126056 -| NEUTE1DRAFT_120574
- NEUTE1DRAFT_101916 -| NEUTE1DRAFT_63958
- NEUTE1DRAFT_101916 is linked to Orthophosphate (relation type not given)
- NEUTE1DRAFT_79505 --- NEUTE1DRAFT_127687 group
- the complex of NEUTE1DRAFT_88262 + NEUTE1DRAFT_123527 -> NEUTE1DRAFT_127687 group (phosphorylation)
- the complex of NEUTE1DRAFT_117111/NEUTE1DRAFT_80573/NEUTE1DRAFT_116888 + NEUTE1DRAFT_42617 -| NEUTE1DRAFT_127160 (ubiquitination)
- NEUTE1DRAFT_127160 -| the complex of NEUTE1DRAFT_87303 + NEUTE1DRAFT_126317 (phosphorylation)
- the complex of NEUTE1DRAFT_87303 + NEUTE1DRAFT_126317 -| NEUTE1DRAFT_130988 (phosphorylation)
- NEUTE1DRAFT_130988 => NEUTE1DRAFT_63958
- NEUTE1DRAFT_83626 -| NEUTE1DRAFT_127160 (phosphorylation)
- the complex of NEUTE1DRAFT_86821 group + NEUTE1DRAFT_119929 -| NEUTE1DRAFT_126317 (ubiquitination)
- the complex of NEUTE1DRAFT_88997 + NEUTE1DRAFT_122957 -> NEUTE1DRAFT_133197 (phosphorylation)
- NEUTE1DRAFT_133197 -> NEUTE1DRAFT_119929; NEUTE1DRAFT_130988 (dephosphorylation)

Genes
- NEUTE1DRAFT_87303 (NEUTE1DRAFT87303): cell division control protein 2 [K04563; EC 2.7.11.22]
- NEUTE1DRAFT_74892 (NEUTE1DRAFT74892): hypothetical protein [K06647]
- NEUTE1DRAFT_93253 (NEUTE1DRAFT93253): hypothetical protein [K02213]
- NEUTE1DRAFT_73917 (NEUTE1DRAFT73917): hypothetical protein [K02603]
- NEUTE1DRAFT_76086 (NEUTE1DRAFT76086): hypothetical protein [K02604]
- NEUTE1DRAFT_126387 (NEUTE1DRAFT126387): hypothetical protein [K02605]
- NEUTE1DRAFT_60169 (NEUTE1DRAFT60169): hypothetical protein [K02606]
- NEUTE1DRAFT_130633 (NEUTE1DRAFT130633): hypothetical protein [K02607]
- NEUTE1DRAFT_111309 (NEUTE1DRAFT111309): hypothetical protein [K02608]
- NEUTE1DRAFT_127159 (NEUTE1DRAFT127159): hypothetical protein [K02540; EC 5.6.2.3]
- NEUTE1DRAFT_79694 (NEUTE1DRAFT79694): hypothetical protein [K02541; EC 5.6.2.3]
- NEUTE1DRAFT_73454 (NEUTE1DRAFT73454): cell division control protein 54 [K02212; EC 5.6.2.3]
- NEUTE1DRAFT_127687 (NEUTE1DRAFT127687): hypothetical protein [K02209; EC 5.6.2.3]
- NEUTE1DRAFT_121681 (NEUTE1DRAFT121681): hypothetical protein [K02542; EC 5.6.2.3]
- NEUTE1DRAFT_88816 (NEUTE1DRAFT88816): DNA replication licensing factor mcm7 [K02210; EC 5.6.2.3]
- NEUTE1DRAFT_123527 (NEUTE1DRAFT123527): hypothetical protein [K02214; EC 2.7.11.1]
- NEUTE1DRAFT_88262 (NEUTE1DRAFT88262): hypothetical protein [K02309]
- NEUTE1DRAFT_79505 (NEUTE1DRAFT79505): hypothetical protein [K06628]
- NEUTE1DRAFT_70297 (NEUTE1DRAFT70297): hypothetical protein [K12412]
- NEUTE1DRAFT_117829 (NEUTE1DRAFT117829): MAP kinase [K04371; EC 2.7.11.24]
- NEUTE1DRAFT_86821 (NEUTE1DRAFT86821): hypothetical protein [K03348]
- NEUTE1DRAFT_74112 (NEUTE1DRAFT74112): hypothetical protein [K03349]
- NEUTE1DRAFT_63265 (NEUTE1DRAFT63265): hypothetical protein [K03350]
- NEUTE1DRAFT_122482 (NEUTE1DRAFT122482): hypothetical protein [K03351]
- NEUTE1DRAFT_149499 (NEUTE1DRAFT149499): hypothetical protein [K03352]
- NEUTE1DRAFT_127519 (NEUTE1DRAFT127519): hypothetical protein [K03353]
- NEUTE1DRAFT_120018 (NEUTE1DRAFT120018): hypothetical protein [K03355]
- NEUTE1DRAFT_44798 (NEUTE1DRAFT44798): hypothetical protein [K03357]
- NEUTE1DRAFT_28197 (NEUTE1DRAFT28197): hypothetical protein [K03358]
- NEUTE1DRAFT_91974 (NEUTE1DRAFT91974): WD-repeat-containing protein slp1 [K03363]
- NEUTE1DRAFT_117111 (NEUTE1DRAFT117111): hypothetical protein [K03094]
- NEUTE1DRAFT_80573 (NEUTE1DRAFT80573): hypothetical protein [K03347]
- NEUTE1DRAFT_116888 (NEUTE1DRAFT116888): ring-box 1 [K03868; EC 2.3.2.32]
- NEUTE1DRAFT_98020 (NEUTE1DRAFT98020): hypothetical protein [K03360]
- NEUTE1DRAFT_132169 (NEUTE1DRAFT132169): hypothetical protein [K03361]
- NEUTE1DRAFT_81186 (NEUTE1DRAFT81186): hypothetical protein [K03361]
- NEUTE1DRAFT_118085 (NEUTE1DRAFT118085): hypothetical protein [K06656]
- NEUTE1DRAFT_63958 (NEUTE1DRAFT63958): negative regulator of the PHO system [K06655; EC 2.7.11.22]
- NEUTE1DRAFT_101916 (NEUTE1DRAFT101916): hypothetical protein [K06653]
- NEUTE1DRAFT_71579 (NEUTE1DRAFT71579): hypothetical protein [K08866; EC 2.7.12.1]
- NEUTE1DRAFT_121192 (NEUTE1DRAFT121192): hypothetical protein [K06679]
- NEUTE1DRAFT_131523 (NEUTE1DRAFT131523): mitotic spindle checkpoint component MAD2 [K02537]
- NEUTE1DRAFT_90495 (NEUTE1DRAFT90495): hypothetical protein [K02178; EC 2.7.11.1]
- NEUTE1DRAFT_128482 (NEUTE1DRAFT128482): hypothetical protein [K02180]
- NEUTE1DRAFT_123623 (NEUTE1DRAFT123623): hypothetical protein [K02307]
- NEUTE1DRAFT_114358 (NEUTE1DRAFT114358): hypothetical protein [K02216; EC 2.7.11.1]
- NEUTE1DRAFT_146400 (NEUTE1DRAFT146400): hypothetical protein [K02365; EC 3.4.22.49]
- NEUTE1DRAFT_142725 (NEUTE1DRAFT142725): protein phosphatase 2A regulatory [K04354]
- NEUTE1DRAFT_59886 (NEUTE1DRAFT59886): Serine/threonine-protein phosphatase PP2A catalytic subunit [K04382; EC 3.1.3.16]
- NEUTE1DRAFT_117101 (NEUTE1DRAFT117101): protein phosphatase PP2A regulatory subunit [K03456]
- NEUTE1DRAFT_126056 (NEUTE1DRAFT126056): hypothetical protein [K02179]
- NEUTE1DRAFT_120574 (NEUTE1DRAFT120574): hypothetical protein [K06682]
- NEUTE1DRAFT_88997 (NEUTE1DRAFT88997): hypothetical protein [K06684; EC 2.7.11.-]
- NEUTE1DRAFT_122957 (NEUTE1DRAFT122957): hypothetical protein [K06685]
- NEUTE1DRAFT_133197 (NEUTE1DRAFT133197): tyrosine-protein phosphatase CDC14 [K06639; EC 3.1.3.16, 3.1.3.48]
- NEUTE1DRAFT_130988 (NEUTE1DRAFT130988): hypothetical protein [K09202]
- NEUTE1DRAFT_119929 (NEUTE1DRAFT119929): hypothetical protein [K03364]
- NEUTE1DRAFT_126317 (NEUTE1DRAFT126317): G2/mitotic-specific cyclin-B [K23469]
- NEUTE1DRAFT_126555 (NEUTE1DRAFT126555): hypothetical protein [K02555; EC 3.1.3.48]
- NEUTE1DRAFT_125336 (NEUTE1DRAFT125336): hypothetical protein [K02219]
- NEUTE1DRAFT_127160 (NEUTE1DRAFT127160): hypothetical protein [K03114; EC 2.7.11.1]
- NEUTE1DRAFT_42617 (NEUTE1DRAFT42617): sulfur controller-2 protein [K10259]
- NEUTE1DRAFT_119791 (NEUTE1DRAFT119791): hypothetical protein [K18669; EC 2.7.12.1]
- NEUTE1DRAFT_83626 (NEUTE1DRAFT83626): hypothetical protein [K02516; EC 2.1.1.320]
- NEUTE1DRAFT_149762 (NEUTE1DRAFT149762): hypothetical protein [K02830; EC 3.1.11.2]
- NEUTE1DRAFT_126784 (NEUTE1DRAFT126784): hypothetical protein [K06662]
- NEUTE1DRAFT_75093 (NEUTE1DRAFT75093): hypothetical protein [K11272]
- NEUTE1DRAFT_133979 (NEUTE1DRAFT133979): hypothetical protein [K06641; EC 2.7.11.1]
- NEUTE1DRAFT_119738 (NEUTE1DRAFT119738): hypothetical protein [K09173]
- NEUTE1DRAFT_65565 (NEUTE1DRAFT65565): hypothetical protein [K06665]
- NEUTE1DRAFT_62633 (NEUTE1DRAFT62633): hypothetical protein [K06666]
- NEUTE1DRAFT_57489 (NEUTE1DRAFT57489): hypothetical protein [K06636]
- NEUTE1DRAFT_64002 (NEUTE1DRAFT64002): hypothetical protein [K06669]
- NEUTE1DRAFT_72223 (NEUTE1DRAFT72223): hypothetical protein [K06670]
- NEUTE1DRAFT_144181 (NEUTE1DRAFT144181): hypothetical protein [K06671]
- NEUTE1DRAFT_121631 (NEUTE1DRAFT121631): hypothetical protein [K06672]
- NEUTE1DRAFT_78781 (NEUTE1DRAFT78781): hypothetical protein [K06674]
- NEUTE1DRAFT_106551 (NEUTE1DRAFT106551): hypothetical protein [K06676]
- NEUTE1DRAFT_130887 (NEUTE1DRAFT130887): hypothetical protein [K06677]
- NEUTE1DRAFT_146182 (NEUTE1DRAFT146182): hypothetical protein [K06678]

Compounds on the reference map, across all species
Orthophosphate; 3',5'-Cyclic AMP

Related pathways
- Ubiquitin mediated proteolysis
